Organism: Penelope pileata. Proteins placed by automatic annotation (unreviewed entries).

Member: phosphoenolpyruvate carboxykinase (GTP) (EC 4.1.1.32). Genes: Pck1 (PENPIL_R06396, A0A851P7S5)
  oxaloacetate + GTP = phosphoenolpyruvate + GDP + CO2 [RHEA:10388]
  L-seryl-[protein] + GTP = O-phospho-L-seryl-[protein] + GDP + H(+) [RHEA:64020]
Member: fructose-bisphosphatase (EC 3.1.3.11). Genes: Fbp1 (PENPIL_R05712, A0A851PA97), Fbp2 (PENPIL_R05713, A0A851PI01)
  beta-D-fructose 1,6-bisphosphate + H2O = beta-D-fructose 6-phosphate + phosphate [RHEA:11064]
Member: glucose-6-phosphatase (EC 3.1.3.9). Genes: G6pc (PENPIL_R03478, A0A851P1T4), G6pc2 (PENPIL_R07970, A0A851P9C0)
  D-glucose 6-phosphate + H2O = D-glucose + phosphate [RHEA:16689]
Member: triose-phosphate isomerase (EC 5.3.1.1); methylglyoxal synthase (EC 4.2.3.3). Genes: Tpi1 (PENPIL_R13555, A0A851PAX1)
  D-glyceraldehyde 3-phosphate = dihydroxyacetone phosphate [RHEA:18585]
  dihydroxyacetone phosphate = methylglyoxal + phosphate [RHEA:17937]

Pathway: gluconeogenesis (carbohydrate biosynthesis) in Penelope pileata.
